# Novobiocin biosynthesis - Sphingobacterium multivorum
KEGG pathway smui00401
Organism: Sphingobacterium multivorum (Prokaryotes > Bacteria > Bacteroidota > Sphingobacterium)
Projected from a reference pathway through KEGG orthologs, so not all of it need apply to this organism.
Class: Metabolism > Biosynthesis of other secondary metabolites

## Reactions
L-Tyrosine <=> 3-(4-Hydroxyphenyl)pyruvate. L-Tyrosine + 2-Oxoglutarate <=> 3-(4-Hydroxyphenyl)pyruvate + L-Glutamate (R00734, EC 2.6.1.1, 2.6.1.9). Catalysed by aspartate aminotransferase: I6J00_04940, I6J00_12330; histidinol-phosphate aminotransferase: hisC (I6J00_20290).
Prephenate => 3-(4-Hydroxyphenyl)pyruvate. Prephenate + NAD+ <=> 3-(4-Hydroxyphenyl)pyruvate + CO2 + NADH + H+ (R01728, EC 1.3.1.12). Catalysed by prephenate dehydrogenase: I6J00_08190.
